# beta-Alanine metabolism - Capillimicrobium parvum
KEGG pathway sbae00410
Organism: Capillimicrobium parvum (Prokaryotes > Bacteria > Actinomycetota > Capillimicrobium)
Genes are placed on KEGG's reference pathway by orthology. The organism may not use every step.
Class: Metabolism > Metabolism of other amino acids

Reactions:
- Propanoyl-CoA <=> Propenoyl-CoA. Electron-transferring flavoprotein + Propanoyl-CoA <=> Reduced electron-transferring flavoprotein + Propenoyl-CoA (R04432, EC 1.3.8.1). Catalysed by butyryl-CoA dehydrogenase: acdA_5 (DSM104329_01419).
- Propenoyl-CoA <=> 3-Hydroxypropionyl-CoA. 3-Hydroxypropionyl-CoA <=> Propenoyl-CoA + H2O (R03045, EC 4.2.1.17). Catalysed by 3-hydroxyacyl-CoA dehydrogenase / enoyl-CoA hydratase / 3-hydroxybutyryl-CoA epimerase: fadJ_2 (DSM104329_02812).
- 3-Oxopropanoate => Acetyl-CoA. 3-Oxopropanoate + CoA + NAD+ <=> Acetyl-CoA + CO2 + NADH + H+ (R00705, EC 1.2.1.18, 1.2.1.27). Catalysed by malonate-semialdehyde dehydrogenase (acetylating) / methylmalonate-semialdehyde dehydrogenase: iolA (DSM104329_01702).
- 3-Oxopropanoate => Acetyl-CoA. 3-Oxopropanoate + CoA + NADP+ <=> Acetyl-CoA + CO2 + NADPH + H+ (R00706, EC 1.2.1.18). Catalysed by malonate-semialdehyde dehydrogenase (acetylating) / methylmalonate-semialdehyde dehydrogenase: iolA.
- beta-Alanine <=> 3-Oxopropanoate. beta-Alanine + 2-Oxoglutarate <=> 3-Oxopropanoate + L-Glutamate (R00908, EC 2.6.1.19). Catalysed by 4-aminobutyrate aminotransferase: davT (DSM104329_02356).
- beta-Alanine => Pantothenate. ATP + (R)-Pantoate + beta-Alanine <=> AMP + Diphosphate + Pantothenate (R02473, EC 6.3.2.1). Catalysed by pantoate--beta-alanine ligase: panC (DSM104329_03850).
- L-Aspartate => beta-Alanine. L-Aspartate <=> beta-Alanine + CO2 (R00489, EC 4.1.1.11, 4.1.1.15). Catalysed by aspartate 1-decarboxylase: panD (DSM104329_03851); glutamate decarboxylase: gadA_1 (DSM104329_02609), gadA_2 (DSM104329_04223).
- 3-Ureidopropionate <=> beta-Alanine. 3-Ureidopropionate + H2O <=> beta-Alanine + CO2 + Ammonia (R00905, EC 3.5.1.6). Catalysed by beta-ureidopropionase / N-carbamoyl-L-amino-acid hydrolase: amaB_1 (DSM104329_00657).
- 3-Aminopropanal => beta-Alanine. 3-Aminopropanal + NAD+ + H2O <=> beta-Alanine + NADH + H+ (R00904, EC 1.2.1.3). Catalysed by aldehyde dehydrogenase (NAD+): styD_1 (DSM104329_00746).
- 4-Aminobutyraldehyde => 4-Aminobutanoate. 4-Aminobutyraldehyde + NAD+ + H2O <=> 4-Aminobutanoate + NADH + H+ (R02549, EC 1.2.1.3). Catalysed by aldehyde dehydrogenase (NAD+): styD_1.
- 1,3-Diaminopropane => 3-Aminopropanal. 1,3-Diaminopropane + Oxygen + H2O <=> 3-Aminopropanal + Ammonia + Hydrogen peroxide (R03139, EC 1.4.3.21). Catalysed by primary-amine oxidase: maoII_1 (DSM104329_00195), maoI_1 (DSM104329_00918), maoII_2 (DSM104329_02390), maoII_3 (DSM104329_02419), maoI_2 (DSM104329_02795).
